Organism: Coffea canephora
Source: MapMan bin assignment (PLAZA 5.0)

Genes assigned to this bin (2):
- Cc02_g11540
- Cc06_g05270

MapMan bin: RNA processing > RNA 3'-end processing > mRNA polyadenylation > Cleavage Factor II (CF-IIm) complex > component Pcf11
Identifier: 16.3.1.5.2
Parent bin: RNA processing > RNA 3'-end processing > mRNA polyadenylation > Cleavage Factor II (CF-IIm) complex
